Monobactam biosynthesis - Companilactobacillus farciminis
KEGG pathway lfm00261
Organism: Companilactobacillus farciminis (Prokaryotes > Bacteria > Bacilli > Companilactobacillus)
The steps and any description are KEGG's general ones. This genome's genes are matched to them by orthology.
Class: Metabolism > Biosynthesis of other secondary metabolites

Monobactams are beta-lactam antibiotics containing a monocyclic beta-lactam nucleus, which is structurally different from penicillin and cephalosporin core structures with another fused ring. This diagram shows biosynthesis of nocardicin A, a naturally occurring monobactam, via the pentapeptide formed by condensation of L-4-hydroxyphenylglycine (L-pHPG), L-arginine and L-serine. Other naturally occurring monobactams are also shown but the biosynthetic pathway is not yet fully characterized. Sulfazecin and other 3-aminomonobactamic acid derivatives are derived from serine or threonine, and tabtoxinine-beta-lactam is a phytotoxin. Aztreonam, a synthetic monobactam originally isolated as SQ 26,180 from Chromobacterium violaceum, is the first clinically used monobactam.

Reactions:
  L-Aspartate => 4-Phospho-L-aspartate. ATP + L-Aspartate <=> ADP + 4-Phospho-L-aspartate (R00480, EC 2.7.2.4). Catalysed by aspartate kinase: LF20184_09985, LF20184_04375.
  Pyruvate + L-Aspartate 4-semialdehyde => (2S,4S)-4-Hydroxy-2,3,4,5-tetrahydrodipicolinate. L-Aspartate 4-semialdehyde + Pyruvate <=> (2S,4S)-4-Hydroxy-2,3,4,5-tetrahydrodipicolinate + H2O (R10147, EC 4.3.3.7). Catalysed by 4-hydroxy-tetrahydrodipicolinate synthase: LF20184_04395.
  (2S,4S)-4-Hydroxy-2,3,4,5-tetrahydrodipicolinate => 2,3,4,5-Tetrahydrodipicolinate. 2,3,4,5-Tetrahydrodipicolinate + NAD+ + H2O <=> (2S,4S)-4-Hydroxy-2,3,4,5-tetrahydrodipicolinate + NADH + H+ (R04198, EC 1.17.1.8). Catalysed by 4-hydroxy-tetrahydrodipicolinate reductase: LF20184_04400.
  (2S,4S)-4-Hydroxy-2,3,4,5-tetrahydrodipicolinate => 2,3,4,5-Tetrahydrodipicolinate. 2,3,4,5-Tetrahydrodipicolinate + NADP+ + H2O <=> (2S,4S)-4-Hydroxy-2,3,4,5-tetrahydrodipicolinate + NADPH + H+ (R04199, EC 1.17.1.8). Catalysed by 4-hydroxy-tetrahydrodipicolinate reductase: LF20184_04400.

Other genes on the map:
  LF20184_04410: aspartate-semialdehyde dehydrogenase [K00133; EC 1.2.1.11]
